# Photosynthesis > photophosphorylation > cytochrome b6/f complex > assembly > CCS cytochrome f/c6 maturation system (system II) > assembly factor (Ccs5/CcdA)

Organism: Physcomitrium patens
Source: MapMan bin assignment (MapMan store resource 542)

Genes assigned to this bin (1):
- pp3c15_16730v3.1

Identifier: 1.1.2.9.2.3
Parent bin: Photosynthesis > photophosphorylation > cytochrome b6/f complex > assembly > CCS cytochrome f/c6 maturation system (system II)
